Organism: Brassica oleracea
Source: MapMan bin assignment (PLAZA 5.0)

Genes assigned to this bin (3):
- BolC9t55228H
- BolC1t03549H
- BolC4t26752H

MapMan bin: Cell cycle organisation > cytokinesis > preprophase microtubule organization > microtubule orientation-stabilizing factor (SABRE)
Identifier: 13.4.1.5
Parent bin: Cell cycle organisation > cytokinesis > preprophase microtubule organization
